Organism: Brachypodium distachyon
Source: MapMan bin assignment (PLAZA 5.0)

Genes assigned to this bin (9):
LOC100823279, LOC100828641, LOC100829684, LOC100830974, LOC100831040, LOC100841001, LOC100844944, LOC100846063, LOC100846640

MapMan bin: Solute transport > primary active transport > P-type ATPase superfamily > P3 family > P3A-type proton-translocating ATPase (AHA)
Identifier: 24.1.2.3.1
Parent bin: Solute transport > primary active transport > P-type ATPase superfamily > P3 family
